Organism: Mus musculus
Source: Rat Genome Database disease ontology annotations
Evidence codes: ISO sequence orthology

Genes annotated directly (1):
- Arl6ip1 (ADP-ribosylation factor-like 6 interacting protein 1): ISO from OMIM; ISO from ClinVar PMID:16199547

Disease: hereditary spastic paraplegia 61
A hereditary spastic paraplegia that has material basis in mutation in the ARL6IP1 gene on chromosome 16p12.
Identifier: DOID:0110812
Synonyms: autosomal recessive spastic paraplegia 61; autosomal recessive spastic paraplegia type 61; spastic paraplegia-61; SPG61
Parent terms: is a autosomal recessive disease; is a hereditary spastic paraplegia
